Organism: Stomoxys calcitrans. Proteins placed by automatic annotation (unreviewed entries).

Other members. Genes: 106085528 (A0A1I8P527)

Pathway: sulfur metabolism (energy metabolism) in Stomoxys calcitrans.
